Phosphatidylethanolamine biosynthesis in Onychostoma macrolepis

Class: Phospholipid metabolism. Proteins placed by automatic annotation (unreviewed entries).

Sub-pathway: phosphatidylethanolamine from CDP-diacylglycerol
Step 2 of 2: phosphatidylserine decarboxylase (EC 4.1.1.65). Genes: PISD (G5714_006119, A0A7J6D344)
  a 1,2-diacyl-sn-glycero-3-phospho-L-serine + H(+) = a 1,2-diacyl-sn-glycero-3-phosphoethanolamine + CO2 [RHEA:20828]

Not placed at a step:
Other members. Genes: G5714_021547 (A0A7J6BR93), G5714_002915 (A0A7J6D800)
